Organism: Quercus lobata
Source: MapMan bin assignment (PLAZA 5.0)

Polymerase (1):
- LOC115955444 (DNA polymerase I A, chloroplastic/mitochondrial-like)

Primase and helicase (1):
QL03p057306

Gyrase complex (2):
QL05p027656, LOC115952948

Type-Ia topoisomerase (1):
LOC115971491

Single-stranded (ssDNA) maintenance (6):
LOC115962839 LOC115973433 LOC115974239 LOC115976619 LOC115982009 QL12p042654

RNA primer removal (3):
- LOC115975415 (5'-3' exonuclease family protein)
- QL10p054586
- QL93p1902_0778

Recombination (4):
ATWHY2 LOC115978832 LOC115981228 RAD52-2

Genome stability maintenance (8):
- LOC115958172 (regulatory protein RecX family protein)
- LOC115989473 (DNA repair protein RadA-like protein)
- MSH1 (MUTL protein homolog 1)
- QL03p000878
- QL07p004092
- QL93p0140_0005
- RECA1 (recA DNA recombination family protein)
- RECA2 (recA DNA recombination family protein)

MapMan bin: Cell cycle organisation > organellar DNA replication
Identifier: 13.5
Parent bin: Cell cycle organisation
Child terms with annotated genes: Cell cycle organisation > organellar DNA replication > DNA polymerase (POP) (1); Cell cycle organisation > organellar DNA replication > DNA primase and helicase (TWINKLE) (1); Cell cycle organisation > organellar DNA replication > DNA gyrase complex (2); Cell cycle organisation > organellar DNA replication > type-Ia DNA topoisomerase (1); Cell cycle organisation > organellar DNA replication > single-stranded DNA (ssDNA) maintenance (6); Cell cycle organisation > organellar DNA replication > RNA primer removal (3); Cell cycle organisation > organellar DNA replication > DNA recombination (4); Cell cycle organisation > organellar DNA replication > genome stability maintenance (8)
